Organism: Ornithorhynchus anatinus. Proteins placed by automatic annotation (unreviewed entries).

Member: succinate-semialdehyde dehydrogenase (NAD(+)) (EC 1.2.1.24); succinate-semialdehyde dehydrogenase [NAD(P)(+)] (EC 1.2.1.16). Genes: ALDH5A1 (A0A6I8P1D6)
  succinate semialdehyde + NAD(+) + H2O = succinate + NADH + 2 H(+) [RHEA:13217]

Pathway: 4-aminobutanoate degradation (amino-acid degradation) in Ornithorhynchus anatinus.
